Pathway: Sulfur metabolism - Aquisphaera giovannonii
KEGG pathway agv00920
Organism: Aquisphaera giovannonii (Prokaryotes > Bacteria > Planctomycetota > Aquisphaera)
Genes are placed on KEGG's reference pathway by orthology. The organism may not use every step.
Class: Metabolism > Energy metabolism

Assimilatory sulfate reduction, sulfate => H2S (module M00176, complete in this genome)
Step 1: Sulfate <=> Adenylyl sulfate. ATP + Sulfate <=> Diphosphate + Adenylyl sulfate (R00529, EC 2.7.7.4). Catalysed by bifunctional enzyme CysN/CysC: cysNC (OJF2_67400); sulfate adenylyltransferase subunit 2: cysD (OJF2_67410); sulfate adenylyltransferase: sat_cysC (OJF2_63180).
Step 2: Adenylyl sulfate => 3'-Phosphoadenylyl sulfate. ATP + Adenylyl sulfate <=> ADP + 3'-Phosphoadenylyl sulfate (R00509, EC 2.7.1.25). Catalysed by bifunctional enzyme CysN/CysC: cysNC.
Step 3: 3'-Phosphoadenylyl sulfate => Sulfite. Thioredoxin + 3'-Phosphoadenylyl sulfate <=> Thioredoxin disulfide + Sulfite + Adenosine 3',5'-bisphosphate (R02021, EC 1.8.4.8). Catalysed by phosphoadenosine phosphosulfate reductase: cysH (OJF2_63160).
Step 4: Sulfite <=> Hydrogen sulfide. Hydrogen sulfide + 6 Oxidized ferredoxin + 3 H2O <=> Sulfite + 6 Reduced ferredoxin + 6 H+ (R00859, EC 1.8.7.1). Catalysed by sulfite reductase (ferredoxin): sir (OJF2_12660).

Cysteine biosynthesis, serine => cysteine (module M00021, complete in this genome)
Step 1: L-Serine => O-Acetyl-L-serine. L-Serine + Acetyl-CoA <=> O-Acetyl-L-serine + CoA (R00586, EC 2.3.1.30). Catalysed by serine O-acetyltransferase: cysE (OJF2_57140).
Step 2: O-Acetyl-L-serine + Hydrogen sulfide => L-Cysteine. O-Acetyl-L-serine + Hydrogen sulfide <=> L-Cysteine + Acetate (R00897, EC 2.5.1.47). Catalysed by cysteine synthase: cysK1 (OJF2_65370), cysK_2 (OJF2_66220).

Further reactions
  3'-Phosphoadenylyl sulfate => Adenylyl sulfate. 3'-Phosphoadenylyl sulfate + H2O <=> Adenylyl sulfate + Orthophosphate (R00508, EC 3.1.3.7). Catalysed by bifunctional oligoribonuclease and PAP phosphatase NrnA: OJF2_21210.
  O-Succinyl-L-homoserine + Hydrogen sulfide => Succinate + L-Homocysteine. O-Succinyl-L-homoserine + Hydrogen sulfide <=> L-Homocysteine + Succinate (R01288, EC 2.5.1.48). Catalysed by cystathionine gamma-synthase: metB (OJF2_01920).
  Methanethiol => Dimethyl sulfide. S-Adenosyl-L-methionine + Methanethiol <=> S-Adenosyl-L-homocysteine + Dimethyl sulfide (R11546, EC 2.1.1.334). Catalysed by methanethiol S-methyltransferase: OJF2_02720.
  Thiosulfate => Sulfite. Thiosulfate + Cyanide ion <=> Sulfite + Thiocyanate (R01931, EC 2.8.1.1). Catalysed by thiosulfate/3-mercaptopyruvate sulfurtransferase: sseA_1 (OJF2_11050), sseA_2 (OJF2_45780), sseA_3 (OJF2_73000).
  L-Homoserine => O-Succinyl-L-homoserine. Succinyl-CoA + L-Homoserine <=> CoA + O-Succinyl-L-homoserine (R01777, EC 2.3.1.46). Catalysed by homoserine O-acetyltransferase/O-succinyltransferase: metX_1 (OJF2_04440), metX_2 (OJF2_43870).
  Alkanesulfonate => Sulfite. Alkanesulfonate + Reduced FMN + Oxygen <=> Aldehyde + FMN + Sulfite + H2O (R07210, EC 1.14.14.5). Catalysed by alkanesulfonate monooxygenase: ssuD_1 (OJF2_71530), ssuD_2 (OJF2_71540).
  Methanesulfonic acid => Sulfite. Methanesulfonic acid + Reduced FMN + Oxygen <=> FMN + Sulfite + H2O + Formaldehyde (R10206, EC 1.14.14.34, 1.14.14.5). Catalysed by alkanesulfonate monooxygenase: ssuD_1, ssuD_2.

Other genes on the map
  cysA (OJF2_03320): Sulfate/thiosulfate import ATP-binding protein CysA [K02045; EC 7.3.2.3]
  cysT (OJF2_03300): Sulfate transport system permease protein CysT [K02046]
  cysW (OJF2_03310): Sulfate transport system permease protein CysW [K02047]
  sbpA (OJF2_03290): Sulfate-binding protein precursor [K23163]

Modules complete in this genome
  Cysteine biosynthesis, serine => cysteine (M00021)
  Assimilatory sulfate reduction, sulfate => H2S (M00176)
